Aminoacyl-tRNA biosynthesis - Archangium gephyra
KEGG pathway age00970
Organism: Archangium gephyra (Prokaryotes > Bacteria > Myxococcota > Archangium)
Genes are placed on KEGG's reference pathway by orthology. The organism may not use every step.
Class: Genetic Information Processing > Translation

Reactions:
- L-Tyrosine => L-Tyrosyl-tRNA(Tyr). ATP + L-Tyrosine + tRNA(Tyr) <=> AMP + Diphosphate + L-Tyrosyl-tRNA(Tyr) (R02918, EC 6.1.1.1). Catalysed by tyrosyl-tRNA synthetase: AA314_06690.
- L-Alanine => L-Alanyl-tRNA. ATP + L-Alanine + tRNA(Ala) <=> AMP + Diphosphate + L-Alanyl-tRNA (R03038, EC 6.1.1.7). Catalysed by alanyl-tRNA synthetase: AA314_04817, AA314_08305.
- L-Arginine => L-Arginyl-tRNA(Arg). ATP + L-Arginine + tRNA(Arg) <=> AMP + Diphosphate + L-Arginyl-tRNA(Arg) (R03646, EC 6.1.1.19). Catalysed by arginyl-tRNA synthetase: AA314_04716.
- L-Asparagine => L-Asparaginyl-tRNA(Asn). ATP + L-Asparagine + tRNA(Asn) <=> AMP + Diphosphate + L-Asparaginyl-tRNA(Asn) (R03648, EC 6.1.1.22). Catalysed by asparaginyl-tRNA synthetase: AA314_04831.
- L-Asparaginyl-tRNA(Asn) => L-Aspartyl-tRNA(Asn). L-Asparaginyl-tRNA(Asn) + L-Glutamate + Orthophosphate + ADP <=> L-Aspartyl-tRNA(Asn) + L-Glutamine + ATP + H2O (R04212, EC 6.3.5.6). Catalysed by aspartyl-tRNA(Asn)/glutamyl-tRNA(Gln) amidotransferase subunit A: AA314_02918; aspartyl-tRNA(Asn)/glutamyl-tRNA(Gln) amidotransferase subunit B: AA314_02919; aspartyl-tRNA(Asn)/glutamyl-tRNA(Gln) amidotransferase subunit C: AA314_02917.
- L-Cysteine => L-Cysteinyl-tRNA(Cys). ATP + L-Cysteine + tRNA(Cys) <=> AMP + Diphosphate + L-Cysteinyl-tRNA(Cys) (R03650, EC 6.1.1.16). Catalysed by cysteinyl-tRNA synthetase: AA314_07140.
- L-Glutamine => Glutaminyl-tRNA. ATP + L-Glutamine + tRNA(Gln) <=> AMP + Diphosphate + Glutaminyl-tRNA (R03652, EC 6.1.1.18). Catalysed by glutaminyl-tRNA synthetase: AA314_01233.
- Glutaminyl-tRNA => L-Glutamyl-tRNA(Gln). Glutaminyl-tRNA + L-Glutamate + Orthophosphate + ADP <=> L-Glutamyl-tRNA(Gln) + L-Glutamine + ATP + H2O (R03905, EC 6.3.5.7). Catalysed by aspartyl-tRNA(Asn)/glutamyl-tRNA(Gln) amidotransferase subunit A: AA314_02918; aspartyl-tRNA(Asn)/glutamyl-tRNA(Gln) amidotransferase subunit B: AA314_02919; aspartyl-tRNA(Asn)/glutamyl-tRNA(Gln) amidotransferase subunit C: AA314_02917.
- Glycine => Glycyl-tRNA(Gly). ATP + Glycine + tRNA(Gly) <=> AMP + Diphosphate + Glycyl-tRNA(Gly) (R03654, EC 6.1.1.14). Catalysed by glycyl-tRNA synthetase alpha chain: AA314_06539; glycyl-tRNA synthetase beta chain: AA314_06538; glycyl-tRNA synthetase: AA314_07773.
- L-Histidine => L-Histidyl-tRNA(His). ATP + L-Histidine + tRNA(His) <=> AMP + Diphosphate + L-Histidyl-tRNA(His) (R03655, EC 6.1.1.21). Catalysed by histidyl-tRNA synthetase: AA314_05338.
- L-Isoleucine => L-Isoleucyl-tRNA(Ile). ATP + L-Isoleucine + tRNA(Ile) <=> AMP + Diphosphate + L-Isoleucyl-tRNA(Ile) (R03656, EC 6.1.1.5). Catalysed by isoleucyl-tRNA synthetase: AA314_01165.
- L-Leucine => L-Leucyl-tRNA. ATP + L-Leucine + tRNA(Leu) <=> AMP + Diphosphate + L-Leucyl-tRNA (R03657, EC 6.1.1.4). Catalysed by leucyl-tRNA synthetase: AA314_02872, AA314_04189.
- L-Lysine => L-Lysyl-tRNA. ATP + L-Lysine + tRNA(Lys) <=> AMP + Diphosphate + L-Lysyl-tRNA (R03658, EC 6.1.1.6). Catalysed by lysyl-tRNA synthetase, class II: AA314_04205.
- L-Methionine => L-Methionyl-tRNA. ATP + L-Methionine + tRNA(Met) <=> AMP + Diphosphate + L-Methionyl-tRNA (R03659, EC 6.1.1.10). Catalysed by methionyl-tRNA synthetase: AA314_06840.
- L-Methionyl-tRNA + 10-Formyltetrahydrofolate <=> Tetrahydrofolate + N-Formylmethionyl-tRNA (R03940, EC 2.1.2.9). Catalysed by methionyl-tRNA formyltransferase: AA314_02777, AA314_09026.
- L-Phenylalanine => L-Phenylalanyl-tRNA(Phe). ATP + L-Phenylalanine + tRNA(Phe) <=> AMP + Diphosphate + L-Phenylalanyl-tRNA(Phe) (R03660, EC 6.1.1.20). Catalysed by phenylalanyl-tRNA synthetase alpha chain: AA314_01303, AA314_05149; phenylalanyl-tRNA synthetase beta chain: AA314_05150.
- L-Proline => L-Prolyl-tRNA(Pro). ATP + L-Proline + tRNA(Pro) <=> AMP + Diphosphate + L-Prolyl-tRNA(Pro) (R03661, EC 6.1.1.15). Catalysed by prolyl-tRNA synthetase: AA314_09369.
- L-Serine => L-Seryl-tRNA(Ser). ATP + L-Serine + tRNA(Ser) <=> AMP + Diphosphate + L-Seryl-tRNA(Ser) (R03662, EC 6.1.1.11). Catalysed by seryl-tRNA synthetase: AA314_03219.
- L-Threonine => L-Threonyl-tRNA(Thr). ATP + L-Threonine + tRNA(Thr) <=> AMP + Diphosphate + L-Threonyl-tRNA(Thr) (R03663, EC 6.1.1.3). Catalysed by threonyl-tRNA synthetase: AA314_05145, AA314_08225.
- L-Tryptophan => L-Tryptophanyl-tRNA(Trp). ATP + L-Tryptophan + tRNA(Trp) <=> AMP + Diphosphate + L-Tryptophanyl-tRNA(Trp) (R03664, EC 6.1.1.2). Catalysed by tryptophanyl-tRNA synthetase: AA314_05646.
- L-Valine => L-Valyl-tRNA(Val). ATP + L-Valine + tRNA(Val) <=> AMP + Diphosphate + L-Valyl-tRNA(Val) (R03665, EC 6.1.1.9). Catalysed by valyl-tRNA synthetase: AA314_04447, AA314_05182.
- L-Aspartate => L-Aspartyl-tRNA(Asp). tRNA(Asp) + L-Aspartate + ATP <=> L-Aspartyl-tRNA(Asp) + Diphosphate + AMP (R05577, EC 6.1.1.12). Catalysed by aspartyl-tRNA synthetase: AA314_04258.
- L-Glutamate => L-Glutamyl-tRNA(Glu). tRNA(Glu) + L-Glutamate + ATP <=> L-Glutamyl-tRNA(Glu) + Diphosphate + AMP (R05578, EC 6.1.1.17). Catalysed by glutamyl-tRNA synthetase: AA314_02543, AA314_07077.
- L-Serine => L-Seryl-tRNA(Sec). ATP + L-Serine + tRNA(Sec) <=> AMP + Diphosphate + L-Seryl-tRNA(Sec) (R08218, EC 6.1.1.11). Catalysed by seryl-tRNA synthetase: AA314_03219.
- L-Seryl-tRNA(Sec) => L-Selenocysteinyl-tRNA(Sec). L-Seryl-tRNA(Sec) + Selenophosphoric acid <=> L-Selenocysteinyl-tRNA(Sec) + Orthophosphate (R08219, EC 2.9.1.1). Catalysed by L-seryl-tRNA(Ser) seleniumtransferase: AA314_05960.

Other genes on the map:
- AA314_R00003: tRNA-Ala [K14218]
- AA314_R00008: tRNA-Ala [K14218]
- AA314_R00040: tRNA-Ala [K14218]
- AA314_R00048: tRNA-Ala [K14218]
- AA314_R00065: tRNA-Ala [K14218]
- AA314_R00066: tRNA-Ala [K14218]
- AA314_R00071: tRNA-Ala [K14218]
- AA314_R00017: tRNA-Arg [K14219]
- AA314_R00018: tRNA-Arg [K14219]
- AA314_R00029: tRNA-Arg [K14219]
- AA314_R00033: tRNA-Arg [K14219]
- AA314_R00035: tRNA-Arg [K14219]
- AA314_R00045: tRNA-Arg [K14219]
- AA314_R00057: tRNA-Arg [K14219]
- AA314_R00022: tRNA-Asn [K14220]
- AA314_R00026: tRNA-Asn [K14220]
- AA314_R00038: tRNA-Asp [K14221]
- AA314_R00063: tRNA-Asp [K14221]
- AA314_R00077: tRNA-Cys [K14222]
- AA314_R00012: tRNA-Gln [K14223]
- AA314_R00023: tRNA-Gln [K14223]
- AA314_R00079: tRNA-Gln [K14223]
- AA314_R00082: tRNA-Gln [K14223]
- AA314_R00069: tRNA-Glu [K14224]
- AA314_R00080: tRNA-Glu [K14224]
- AA314_R00081: tRNA-Glu [K14224]
- AA314_R00086: tRNA-Glu [K14224]
- AA314_R00090: tRNA-Glu [K14224]
- AA314_R00024: tRNA-Gly [K14225]
- AA314_R00043: tRNA-Gly [K14225]
- AA314_R00051: tRNA-Gly [K14225]
- AA314_R00052: tRNA-Gly [K14225]
- AA314_R00074: tRNA-Gly [K14225]
- AA314_R00085: tRNA-Gly [K14225]
- AA314_R00089: tRNA-Gly [K14225]
- AA314_R00034: tRNA-His [K14226]
- AA314_R00004: tRNA-Ile [K14227]
- AA314_R00007: tRNA-Ile [K14227]
- AA314_R00047: tRNA-Ile [K14227]
- AA314_R00070: tRNA-Ile [K14227]
- AA314_R00014: tRNA-Leu [K14228]
- AA314_R00037: tRNA-Leu [K14228]
- AA314_R00042: tRNA-Leu [K14228]
- AA314_R00044: tRNA-Leu [K14228]
- AA314_R00064: tRNA-Leu [K14228]
- AA314_R00078: tRNA-Leu [K14228]
- AA314_R00084: tRNA-Leu [K14228]
- AA314_R00087: tRNA-Leu [K14228]
- AA314_R00088: pseudogene [K14228]
- AA314_R00025: tRNA-Lys [K14229]
- AA314_R00036: tRNA-Lys [K14229]
- AA314_R00068: tRNA-Lys [K14229]
- AA314_R00041: tRNA-Met [K14230]
- AA314_R00054: tRNA-Met [K14230]
- AA314_R00058: tRNA-Met [K14230]
- AA314_R00059: tRNA-Met [K14230]
- AA314_R00060: tRNA-Met [K14230]
- AA314_R00013: tRNA-Phe [K14231]
- AA314_R00016: tRNA-Phe [K14231]
- AA314_R00020: tRNA-Pro [K14232]
- AA314_R00021: tRNA-Pro [K14232]
- AA314_R00032: tRNA-Pro [K14232]
- AA314_R00062: tRNA-Pro [K14232]
- AA314_R00083: tRNA-Pro [K14232]
- AA314_R00027: tRNA-Ser [K14233]
- AA314_R00028: tRNA-Ser [K14233]
- AA314_R00030: tRNA-Ser [K14233]
- AA314_R00031: tRNA-Ser [K14233]
- AA314_R00015: tRNA-Thr [K14234]
- AA314_R00067: tRNA-Thr [K14234]
- AA314_R00073: tRNA-Thr [K14234]
- AA314_R00076: tRNA-Thr [K14234]
- AA314_R00072: tRNA-Trp [K14235]
- AA314_R00075: tRNA-Tyr [K14236]
- AA314_R00039: tRNA-Val [K14237]
- AA314_R00055: tRNA-Val [K14237]
- AA314_R00056: tRNA-Val [K14237]
- AA314_R00061: tRNA-Val [K14237]
- AA314_R00053: tRNA-Sec [K14238]
